Organism: Gossypium raimondii
Source: PlantRegMap (part 3 of 5)
Method: promoter scan with the factor's binding motif, no further support

Genes with the motif in their promoter, continued:
Gorai.006G267300, Gorai.006G267800, Gorai.006G268200, Gorai.006G268400, Gorai.006G268600, Gorai.006G269000, Gorai.006G270100, Gorai.006G270400, Gorai.006G270600, Gorai.006G271300, Gorai.006G272300, Gorai.006G272600, Gorai.006G272900, Gorai.006G273500, Gorai.006G274200, Gorai.006G274300, Gorai.007G000300, Gorai.007G000500, Gorai.007G000700, Gorai.007G002000, Gorai.007G003200, Gorai.007G004600, Gorai.007G005100, Gorai.007G005300, Gorai.007G005700,
Gorai.007G005900, Gorai.007G006000, Gorai.007G006100, Gorai.007G006500, Gorai.007G006800, Gorai.007G007700, Gorai.007G008000, Gorai.007G009700, Gorai.007G009900, Gorai.007G010200, Gorai.007G010300, Gorai.007G010600, Gorai.007G011600, Gorai.007G011700, Gorai.007G011900, Gorai.007G012600, Gorai.007G012800, Gorai.007G013000, Gorai.007G013100, Gorai.007G013300, Gorai.007G015100, Gorai.007G015400, Gorai.007G015500, Gorai.007G017100, Gorai.007G017300,
Gorai.007G017400, Gorai.007G017600, Gorai.007G017800, Gorai.007G017900, Gorai.007G018800, Gorai.007G019200, Gorai.007G019300, Gorai.007G019400, Gorai.007G019500, Gorai.007G021700, Gorai.007G022300, Gorai.007G023100, Gorai.007G023700, Gorai.007G026900, Gorai.007G028600, Gorai.007G028900, Gorai.007G029100, Gorai.007G029400, Gorai.007G029600, Gorai.007G030400, Gorai.007G032000, Gorai.007G032600, Gorai.007G032700, Gorai.007G032800, Gorai.007G033100,
Gorai.007G033200, Gorai.007G033300, Gorai.007G034200, Gorai.007G034300, Gorai.007G034400, Gorai.007G035000, Gorai.007G035200, Gorai.007G035600, Gorai.007G037200, Gorai.007G037800, Gorai.007G038500, Gorai.007G038600, Gorai.007G038800, Gorai.007G039000, Gorai.007G039300, Gorai.007G040000, Gorai.007G040600, Gorai.007G041000, Gorai.007G041300, Gorai.007G041800, Gorai.007G042000, Gorai.007G042400, Gorai.007G042900, Gorai.007G043000, Gorai.007G043100,
Gorai.007G043400, Gorai.007G043900, Gorai.007G044200, Gorai.007G044300, Gorai.007G044900, Gorai.007G045700, Gorai.007G045800, Gorai.007G046000, Gorai.007G046400, Gorai.007G046500, Gorai.007G046800, Gorai.007G046900, Gorai.007G047100, Gorai.007G047300, Gorai.007G047400, Gorai.007G047800, Gorai.007G048000, Gorai.007G048900, Gorai.007G049300, Gorai.007G049700, Gorai.007G050400, Gorai.007G051000, Gorai.007G051600, Gorai.007G052300, Gorai.007G052900,
Gorai.007G053300, Gorai.007G053900, Gorai.007G055100, Gorai.007G055600, Gorai.007G055700, Gorai.007G056200, Gorai.007G056500, Gorai.007G056800, Gorai.007G058400, Gorai.007G058800, Gorai.007G058900, Gorai.007G059100, Gorai.007G059900, Gorai.007G060000, Gorai.007G060500, Gorai.007G060900, Gorai.007G061300, Gorai.007G061400, Gorai.007G061900, Gorai.007G062400, Gorai.007G062600, Gorai.007G062800, Gorai.007G062900, Gorai.007G063200, Gorai.007G064600,
Gorai.007G066100, Gorai.007G066400, Gorai.007G067000, Gorai.007G067400, Gorai.007G067800, Gorai.007G069000, Gorai.007G069200, Gorai.007G069800, Gorai.007G070900, Gorai.007G071400, Gorai.007G071600, Gorai.007G072000, Gorai.007G072400, Gorai.007G072600, Gorai.007G072900, Gorai.007G073100, Gorai.007G074800, Gorai.007G075300, Gorai.007G075400, Gorai.007G075700, Gorai.007G076200, Gorai.007G076400, Gorai.007G077200, Gorai.007G077800, Gorai.007G079300,
Gorai.007G079500, Gorai.007G079700, Gorai.007G079800, Gorai.007G080200, Gorai.007G080500, Gorai.007G080600, Gorai.007G081500, Gorai.007G082000, Gorai.007G082300, Gorai.007G082600, Gorai.007G082900, Gorai.007G083000, Gorai.007G083300, Gorai.007G083800, Gorai.007G084500, Gorai.007G084600, Gorai.007G085000, Gorai.007G085100, Gorai.007G085700, Gorai.007G086200, Gorai.007G086500, Gorai.007G087100, Gorai.007G087600, Gorai.007G087900, Gorai.007G088500,
Gorai.007G088600, Gorai.007G088800, Gorai.007G089300, Gorai.007G089400, Gorai.007G089700, Gorai.007G089900, Gorai.007G090000, Gorai.007G090800, Gorai.007G091400, Gorai.007G091500, Gorai.007G091600, Gorai.007G091800, Gorai.007G091900, Gorai.007G092000, Gorai.007G092900, Gorai.007G093100, Gorai.007G093500, Gorai.007G094100, Gorai.007G094200, Gorai.007G094600, Gorai.007G094800, Gorai.007G095200, Gorai.007G095300, Gorai.007G096000, Gorai.007G096100,
Gorai.007G096200, Gorai.007G096300, Gorai.007G096700, Gorai.007G098900, Gorai.007G099500, Gorai.007G099800, Gorai.007G100200, Gorai.007G100300, Gorai.007G100600, Gorai.007G100800, Gorai.007G102000, Gorai.007G103300, Gorai.007G103700, Gorai.007G103800, Gorai.007G104200, Gorai.007G104300, Gorai.007G104600, Gorai.007G104900, Gorai.007G105200, Gorai.007G106500, Gorai.007G106800, Gorai.007G106900, Gorai.007G107400, Gorai.007G107500, Gorai.007G107700,
Gorai.007G108300, Gorai.007G108800, Gorai.007G109000, Gorai.007G109300, Gorai.007G109900, Gorai.007G110100, Gorai.007G110700, Gorai.007G110900, Gorai.007G111100, Gorai.007G111200, Gorai.007G111600, Gorai.007G111800, Gorai.007G112200, Gorai.007G112500, Gorai.007G113100, Gorai.007G113700, Gorai.007G114300, Gorai.007G114600, Gorai.007G114800, Gorai.007G115300, Gorai.007G118000, Gorai.007G119800, Gorai.007G120800, Gorai.007G121500, Gorai.007G122800,
Gorai.007G123300, Gorai.007G123600, Gorai.007G124000, Gorai.007G124100, Gorai.007G124400, Gorai.007G124500, Gorai.007G125100, Gorai.007G125700, Gorai.007G125800, Gorai.007G126000, Gorai.007G126300, Gorai.007G127200, Gorai.007G127400, Gorai.007G127800, Gorai.007G127900, Gorai.007G129000, Gorai.007G129500, Gorai.007G129600, Gorai.007G131300, Gorai.007G131800, Gorai.007G131900, Gorai.007G132600, Gorai.007G132700, Gorai.007G133300, Gorai.007G133400,
Gorai.007G134800, Gorai.007G135000, Gorai.007G135400, Gorai.007G135900, Gorai.007G136600, Gorai.007G136700, Gorai.007G137400, Gorai.007G137500, Gorai.007G137700, Gorai.007G138500, Gorai.007G139000, Gorai.007G139200, Gorai.007G139300, Gorai.007G139600, Gorai.007G139700, Gorai.007G139800, Gorai.007G140500, Gorai.007G140700, Gorai.007G141200, Gorai.007G141500, Gorai.007G141800, Gorai.007G142500, Gorai.007G143200, Gorai.007G143600, Gorai.007G143800,
Gorai.007G144100, Gorai.007G144800, Gorai.007G145100, Gorai.007G145900, Gorai.007G146100, Gorai.007G146200, Gorai.007G146600, Gorai.007G147100, Gorai.007G147400, Gorai.007G147800, Gorai.007G148100, Gorai.007G148500, Gorai.007G148600, Gorai.007G148800, Gorai.007G149200, Gorai.007G149900, Gorai.007G150300, Gorai.007G150500, Gorai.007G150900, Gorai.007G151000, Gorai.007G151900, Gorai.007G152500, Gorai.007G152900, Gorai.007G153000, Gorai.007G153400,
Gorai.007G153600, Gorai.007G153800, Gorai.007G155300, Gorai.007G155500, Gorai.007G157100, Gorai.007G157400, Gorai.007G157600, Gorai.007G157900, Gorai.007G158700, Gorai.007G159300, Gorai.007G159600, Gorai.007G161000, Gorai.007G161800, Gorai.007G161900, Gorai.007G162100, Gorai.007G162200, Gorai.007G162600, Gorai.007G162900, Gorai.007G163500, Gorai.007G163800, Gorai.007G164200, Gorai.007G164600, Gorai.007G165300, Gorai.007G165900, Gorai.007G166200,
Gorai.007G166900, Gorai.007G167300, Gorai.007G167900, Gorai.007G168200, Gorai.007G168400, Gorai.007G168800, Gorai.007G169300, Gorai.007G170200, Gorai.007G170300, Gorai.007G170500, Gorai.007G170900, Gorai.007G171000, Gorai.007G171100, Gorai.007G171400, Gorai.007G171500, Gorai.007G171600, Gorai.007G172900, Gorai.007G173100, Gorai.007G173600, Gorai.007G173800, Gorai.007G174700, Gorai.007G174900, Gorai.007G175100, Gorai.007G176200, Gorai.007G178800,
Gorai.007G180200, Gorai.007G180300, Gorai.007G182000, Gorai.007G182300, Gorai.007G182400, Gorai.007G182700, Gorai.007G182900, Gorai.007G183100, Gorai.007G183200, Gorai.007G183400, Gorai.007G185600, Gorai.007G186000, Gorai.007G186700, Gorai.007G187500, Gorai.007G188000, Gorai.007G188200, Gorai.007G188300, Gorai.007G188500, Gorai.007G188800, Gorai.007G189200, Gorai.007G190000, Gorai.007G190300, Gorai.007G190700, Gorai.007G192200, Gorai.007G192300,
Gorai.007G193600, Gorai.007G194800, Gorai.007G195100, Gorai.007G196000, Gorai.007G196400, Gorai.007G196700, Gorai.007G197100, Gorai.007G197900, Gorai.007G198600, Gorai.007G199400, Gorai.007G200400, Gorai.007G200500, Gorai.007G200900, Gorai.007G201100, Gorai.007G202000, Gorai.007G202200, Gorai.007G202300, Gorai.007G202500, Gorai.007G203000, Gorai.007G204000, Gorai.007G204400, Gorai.007G205700, Gorai.007G207700, Gorai.007G208300, Gorai.007G208600,
Gorai.007G208700, Gorai.007G208900, Gorai.007G209000, Gorai.007G209900, Gorai.007G210000, Gorai.007G210700, Gorai.007G210900, Gorai.007G211100, Gorai.007G212100, Gorai.007G212200, Gorai.007G213600, Gorai.007G213800, Gorai.007G213900, Gorai.007G214100, Gorai.007G215300, Gorai.007G215500, Gorai.007G215800, Gorai.007G215900, Gorai.007G216100, Gorai.007G216300, Gorai.007G217500, Gorai.007G218200, Gorai.007G219200, Gorai.007G219600, Gorai.007G220200,
Gorai.007G220300, Gorai.007G220400, Gorai.007G221000, Gorai.007G221500, Gorai.007G221900, Gorai.007G222300, Gorai.007G222500, Gorai.007G222900, Gorai.007G223100, Gorai.007G223600, Gorai.007G224100, Gorai.007G224600, Gorai.007G225300, Gorai.007G225500, Gorai.007G226000, Gorai.007G226100, Gorai.007G226900, Gorai.007G227200, Gorai.007G227300, Gorai.007G228000, Gorai.007G228300, Gorai.007G228700, Gorai.007G229100, Gorai.007G229400, Gorai.007G229900,
Gorai.007G230300, Gorai.007G230900, Gorai.007G231900, Gorai.007G232400, Gorai.007G233900, Gorai.007G234200, Gorai.007G234600, Gorai.007G235000, Gorai.007G235500, Gorai.007G235900, Gorai.007G236300, Gorai.007G236600, Gorai.007G237300, Gorai.007G237600, Gorai.007G238000, Gorai.007G238100, Gorai.007G238500, Gorai.007G239300, Gorai.007G240000, Gorai.007G240300, Gorai.007G240800, Gorai.007G241500, Gorai.007G242000, Gorai.007G242400, Gorai.007G242600,
Gorai.007G242700, Gorai.007G243300, Gorai.007G243600, Gorai.007G243700, Gorai.007G243800, Gorai.007G243900, Gorai.007G244100, Gorai.007G244200, Gorai.007G244300, Gorai.007G244400, Gorai.007G244900, Gorai.007G245300, Gorai.007G245700, Gorai.007G245800, Gorai.007G245900, Gorai.007G246600, Gorai.007G246700, Gorai.007G247200, Gorai.007G248200, Gorai.007G248300, Gorai.007G248700, Gorai.007G248800, Gorai.007G250600, Gorai.007G250900, Gorai.007G252000,
Gorai.007G252500, Gorai.007G252800, Gorai.007G253500, Gorai.007G253600, Gorai.007G254200, Gorai.007G255300, Gorai.007G256600, Gorai.007G256700, Gorai.007G257100, Gorai.007G257900, Gorai.007G258300, Gorai.007G258400, Gorai.007G259000, Gorai.007G259400, Gorai.007G259700, Gorai.007G259800, Gorai.007G259900, Gorai.007G260400, Gorai.007G261300, Gorai.007G261400, Gorai.007G262600, Gorai.007G262700, Gorai.007G263600, Gorai.007G264200, Gorai.007G265100,
Gorai.007G265700, Gorai.007G265800, Gorai.007G266900, Gorai.007G267000, Gorai.007G267900, Gorai.007G268100, Gorai.007G268300, Gorai.007G268700, Gorai.007G271000, Gorai.007G271300, Gorai.007G271500, Gorai.007G271600, Gorai.007G271900, Gorai.007G272300, Gorai.007G272800, Gorai.007G273300, Gorai.007G273700, Gorai.007G274800, Gorai.007G275100, Gorai.007G275800, Gorai.007G275900, Gorai.007G276000, Gorai.007G276300, Gorai.007G276600, Gorai.007G277200,
Gorai.007G277900, Gorai.007G278000, Gorai.007G278300, Gorai.007G278900, Gorai.007G279100, Gorai.007G280100, Gorai.007G280400, Gorai.007G280500, Gorai.007G282800, Gorai.007G282900, Gorai.007G283500, Gorai.007G284100, Gorai.007G285000, Gorai.007G285100, Gorai.007G285600, Gorai.007G286200, Gorai.007G286400, Gorai.007G286800, Gorai.007G287100, Gorai.007G288700, Gorai.007G289100, Gorai.007G289200, Gorai.007G289900, Gorai.007G290600, Gorai.007G290800,
Gorai.007G291000, Gorai.007G291200, Gorai.007G291500, Gorai.007G291900, Gorai.007G292500, Gorai.007G292600, Gorai.007G292800, Gorai.007G293200, Gorai.007G293300, Gorai.007G293600, Gorai.007G293800, Gorai.007G294200, Gorai.007G294800, Gorai.007G294900, Gorai.007G295400, Gorai.007G295900, Gorai.007G296700, Gorai.007G297300, Gorai.007G298900, Gorai.007G299200, Gorai.007G299600, Gorai.007G300000, Gorai.007G300100, Gorai.007G300400, Gorai.007G300800,
Gorai.007G301000, Gorai.007G301100, Gorai.007G301400, Gorai.007G302400, Gorai.007G303100, Gorai.007G303600, Gorai.007G304300, Gorai.007G306500, Gorai.007G307200, Gorai.007G308000, Gorai.007G308700, Gorai.007G309600, Gorai.007G309900, Gorai.007G310200, Gorai.007G310900, Gorai.007G311000, Gorai.007G311800, Gorai.007G312100, Gorai.007G313600, Gorai.007G313900, Gorai.007G314200, Gorai.007G314900, Gorai.007G315300, Gorai.007G316300, Gorai.007G316600,
Gorai.007G316700, Gorai.007G318800, Gorai.007G319300, Gorai.007G320000, Gorai.007G321700, Gorai.007G325600, Gorai.007G326000, Gorai.007G326100, Gorai.007G326300, Gorai.007G326500, Gorai.007G326900, Gorai.007G328600, Gorai.007G329300, Gorai.007G329900, Gorai.007G330200, Gorai.007G330400, Gorai.007G330700, Gorai.007G330900, Gorai.007G332300, Gorai.007G334200, Gorai.007G334400, Gorai.007G334900, Gorai.007G335000, Gorai.007G335800, Gorai.007G336000,
Gorai.007G336100, Gorai.007G336200, Gorai.007G336400, Gorai.007G336500, Gorai.007G336600, Gorai.007G336700, Gorai.007G336800, Gorai.007G336900, Gorai.007G337100, Gorai.007G337200, Gorai.007G337300, Gorai.007G337400, Gorai.007G337500, Gorai.007G338100, Gorai.007G338300, Gorai.007G338400, Gorai.007G338700, Gorai.007G338800, Gorai.007G338900, Gorai.007G339000, Gorai.007G339100, Gorai.007G339200, Gorai.007G339600, Gorai.007G340300, Gorai.007G340400,
Gorai.007G340800, Gorai.007G340900, Gorai.007G341500, Gorai.007G342100, Gorai.007G342200, Gorai.007G342400, Gorai.007G343300, Gorai.007G343600, Gorai.007G344000, Gorai.007G344800, Gorai.007G344900, Gorai.007G345100, Gorai.007G347000, Gorai.007G348800, Gorai.007G349100, Gorai.007G349200, Gorai.007G350700, Gorai.007G350800, Gorai.007G351300, Gorai.007G351800, Gorai.007G351900, Gorai.007G352000, Gorai.007G352300, Gorai.007G352600, Gorai.007G353100,
Gorai.007G353800, Gorai.007G354600, Gorai.007G356000, Gorai.007G356300, Gorai.007G356900, Gorai.007G357200, Gorai.007G357800, Gorai.007G358100, Gorai.007G358700, Gorai.007G358900, Gorai.007G359600, Gorai.007G360300, Gorai.007G360500, Gorai.007G361100, Gorai.007G361300, Gorai.007G361500, Gorai.007G362000, Gorai.007G363300, Gorai.007G364000, Gorai.007G364800, Gorai.007G365900, Gorai.007G366100, Gorai.007G366200, Gorai.007G366500, Gorai.007G366700,
Gorai.007G367800, Gorai.007G367900, Gorai.007G368600, Gorai.007G368800, Gorai.007G368900, Gorai.007G370000, Gorai.007G371700, Gorai.007G372500, Gorai.007G373200, Gorai.007G373400, Gorai.007G373800, Gorai.007G374000, Gorai.007G374500, Gorai.007G375600, Gorai.007G375700, Gorai.007G375900, Gorai.007G376200, Gorai.007G376400, Gorai.007G377000, Gorai.007G377800, Gorai.007G377900, Gorai.007G378100, Gorai.007G378200, Gorai.007G379000, Gorai.007G380000,
Gorai.007G380100, Gorai.008G000400, Gorai.008G000800, Gorai.008G000900, Gorai.008G001500, Gorai.008G001600, Gorai.008G002200, Gorai.008G002400, Gorai.008G003200, Gorai.008G004000, Gorai.008G004400, Gorai.008G004600, Gorai.008G005500, Gorai.008G006600, Gorai.008G007100, Gorai.008G007900, Gorai.008G008300, Gorai.008G009200, Gorai.008G009800, Gorai.008G009900, Gorai.008G010200, Gorai.008G010900, Gorai.008G011100, Gorai.008G011700, Gorai.008G012200,
Gorai.008G012700, Gorai.008G013300, Gorai.008G013700, Gorai.008G013900, Gorai.008G014100, Gorai.008G014500, Gorai.008G014600, Gorai.008G015200, Gorai.008G015400, Gorai.008G015700, Gorai.008G016100, Gorai.008G016400, Gorai.008G016700, Gorai.008G018500, Gorai.008G019400, Gorai.008G019900, Gorai.008G020300, Gorai.008G020800, Gorai.008G021000, Gorai.008G021100, Gorai.008G021300, Gorai.008G021500, Gorai.008G022600, Gorai.008G022900, Gorai.008G023100,
Gorai.008G023300, Gorai.008G024300, Gorai.008G024800, Gorai.008G024900, Gorai.008G025600, Gorai.008G026200, Gorai.008G026700, Gorai.008G026800, Gorai.008G028300, Gorai.008G028600, Gorai.008G028700, Gorai.008G028900, Gorai.008G029300, Gorai.008G029500, Gorai.008G029800, Gorai.008G029900, Gorai.008G030800, Gorai.008G030900, Gorai.008G031100, Gorai.008G031400, Gorai.008G031500, Gorai.008G031800, Gorai.008G031900, Gorai.008G032100, Gorai.008G032300,
Gorai.008G032900, Gorai.008G033200, Gorai.008G034200, Gorai.008G034400, Gorai.008G034600, Gorai.008G034700, Gorai.008G035300, Gorai.008G036300, Gorai.008G036700, Gorai.008G037600, Gorai.008G038800, Gorai.008G040400, Gorai.008G040700, Gorai.008G041000, Gorai.008G041200, Gorai.008G041300, Gorai.008G042000, Gorai.008G042100, Gorai.008G042600, Gorai.008G042800, Gorai.008G043300, Gorai.008G043400, Gorai.008G044300, Gorai.008G045000, Gorai.008G045400,
Gorai.008G046000, Gorai.008G046200, Gorai.008G047000, Gorai.008G047200, Gorai.008G047900, Gorai.008G048100, Gorai.008G049200, Gorai.008G049300, Gorai.008G049500, Gorai.008G049800, Gorai.008G049900, Gorai.008G050400, Gorai.008G050700, Gorai.008G051000, Gorai.008G051100, Gorai.008G051400, Gorai.008G052200, Gorai.008G052400, Gorai.008G052600, Gorai.008G052700, Gorai.008G053100, Gorai.008G054100, Gorai.008G054400, Gorai.008G054700, Gorai.008G055000,
Gorai.008G055300, Gorai.008G055800, Gorai.008G056100, Gorai.008G056300, Gorai.008G057100, Gorai.008G057300, Gorai.008G057500, Gorai.008G057600, Gorai.008G058100, Gorai.008G058700, Gorai.008G059200, Gorai.008G059500, Gorai.008G059900, Gorai.008G060000, Gorai.008G060400, Gorai.008G060500, Gorai.008G061500, Gorai.008G062300, Gorai.008G063100, Gorai.008G063500, Gorai.008G063600, Gorai.008G063800, Gorai.008G064100, Gorai.008G065400, Gorai.008G067300,
Gorai.008G067500, Gorai.008G068100, Gorai.008G069700, Gorai.008G070600, Gorai.008G070800, Gorai.008G071200, Gorai.008G071600, Gorai.008G072400, Gorai.008G073000, Gorai.008G073200, Gorai.008G073300, Gorai.008G073700, Gorai.008G075200, Gorai.008G075400, Gorai.008G075700, Gorai.008G076000, Gorai.008G076600, Gorai.008G076900, Gorai.008G077000, Gorai.008G077300, Gorai.008G077800, Gorai.008G077900, Gorai.008G078300, Gorai.008G078600, Gorai.008G078700,
Gorai.008G079200, Gorai.008G079700, Gorai.008G079800, Gorai.008G080100, Gorai.008G080300, Gorai.008G080600, Gorai.008G080800, Gorai.008G081200, Gorai.008G082400, Gorai.008G082600, Gorai.008G083000, Gorai.008G083800, Gorai.008G084300, Gorai.008G084900, Gorai.008G085200, Gorai.008G086600, Gorai.008G086700, Gorai.008G086800, Gorai.008G087000, Gorai.008G087900, Gorai.008G089900, Gorai.008G091800, Gorai.008G092000, Gorai.008G092500, Gorai.008G092800,
Gorai.008G092900, Gorai.008G093200, Gorai.008G094200, Gorai.008G094300, Gorai.008G094600, Gorai.008G094700, Gorai.008G095100, Gorai.008G095500, Gorai.008G096200, Gorai.008G096600, Gorai.008G096900, Gorai.008G097000, Gorai.008G097700, Gorai.008G098400, Gorai.008G098900, Gorai.008G099200, Gorai.008G099500, Gorai.008G099600, Gorai.008G100500, Gorai.008G101300, Gorai.008G102000, Gorai.008G102200, Gorai.008G103000, Gorai.008G103300, Gorai.008G103400,
Gorai.008G105000, Gorai.008G106000, Gorai.008G106100, Gorai.008G106200, Gorai.008G107100, Gorai.008G107900, Gorai.008G108300, Gorai.008G108900, Gorai.008G109000, Gorai.008G109100, Gorai.008G109300, Gorai.008G109700, Gorai.008G110700, Gorai.008G111100, Gorai.008G111300, Gorai.008G111700, Gorai.008G112400, Gorai.008G113300, Gorai.008G113400, Gorai.008G113900, Gorai.008G114800, Gorai.008G114900, Gorai.008G115200, Gorai.008G115700, Gorai.008G116100,
Gorai.008G116700, Gorai.008G117200, Gorai.008G117400, Gorai.008G119200, Gorai.008G119500, Gorai.008G119600, Gorai.008G119900, Gorai.008G120700, Gorai.008G121000, Gorai.008G121900, Gorai.008G122100, Gorai.008G122700, Gorai.008G123000, Gorai.008G123600, Gorai.008G124600, Gorai.008G125000, Gorai.008G125200, Gorai.008G125300, Gorai.008G125600, Gorai.008G126800, Gorai.008G127300, Gorai.008G128000, Gorai.008G129200, Gorai.008G129600, Gorai.008G129800,
Gorai.008G130400, Gorai.008G131000, Gorai.008G131100, Gorai.008G131300, Gorai.008G131600, Gorai.008G131800, Gorai.008G132000, Gorai.008G132400, Gorai.008G132600, Gorai.008G132700, Gorai.008G134200, Gorai.008G135200, Gorai.008G135500, Gorai.008G135900, Gorai.008G136100, Gorai.008G136900, Gorai.008G137300, Gorai.008G137400, Gorai.008G137500, Gorai.008G138100, Gorai.008G138500, Gorai.008G139000, Gorai.008G139100, Gorai.008G139300, Gorai.008G139600,
Gorai.008G139800, Gorai.008G140700, Gorai.008G140800, Gorai.008G141400, Gorai.008G141800, Gorai.008G142000, Gorai.008G142300, Gorai.008G142900, Gorai.008G143600, Gorai.008G143700, Gorai.008G144300, Gorai.008G145300, Gorai.008G145800, Gorai.008G146800, Gorai.008G147600, Gorai.008G148900, Gorai.008G149300, Gorai.008G149400, Gorai.008G150000, Gorai.008G150400, Gorai.008G151900, Gorai.008G152600, Gorai.008G152800, Gorai.008G153300, Gorai.008G154600,
Gorai.008G155100, Gorai.008G155800, Gorai.008G156100, Gorai.008G156200, Gorai.008G156800, Gorai.008G157300, Gorai.008G157400, Gorai.008G157600, Gorai.008G158000, Gorai.008G158100, Gorai.008G158800, Gorai.008G159700, Gorai.008G160300, Gorai.008G160500, Gorai.008G160800, Gorai.008G160900, Gorai.008G161100, Gorai.008G161600, Gorai.008G162600, Gorai.008G162800, Gorai.008G164200, Gorai.008G164500, Gorai.008G164600, Gorai.008G165100, Gorai.008G166100,
Gorai.008G166200, Gorai.008G166700, Gorai.008G167100, Gorai.008G167200, Gorai.008G167300, Gorai.008G167800, Gorai.008G168800, Gorai.008G169000, Gorai.008G169100, Gorai.008G169500, Gorai.008G169700, Gorai.008G169900, Gorai.008G170100, Gorai.008G170200, Gorai.008G170300, Gorai.008G170600, Gorai.008G171500, Gorai.008G171600, Gorai.008G172100, Gorai.008G172600, Gorai.008G172800, Gorai.008G173000, Gorai.008G173300, Gorai.008G174300, Gorai.008G175100,
Gorai.008G175300, Gorai.008G175400, Gorai.008G176000, Gorai.008G176200, Gorai.008G176500, Gorai.008G176800, Gorai.008G177100, Gorai.008G177700, Gorai.008G177800, Gorai.008G178300, Gorai.008G178400, Gorai.008G179600, Gorai.008G180400, Gorai.008G180500, Gorai.008G180600, Gorai.008G180800, Gorai.008G182300, Gorai.008G183400, Gorai.008G183500, Gorai.008G184000, Gorai.008G184300, Gorai.008G185600, Gorai.008G186000, Gorai.008G186200, Gorai.008G187100,
Gorai.008G187400, Gorai.008G187700, Gorai.008G188500, Gorai.008G188600, Gorai.008G188700, Gorai.008G189100, Gorai.008G189200, Gorai.008G189300, Gorai.008G189400, Gorai.008G189600, Gorai.008G190400, Gorai.008G190600, Gorai.008G191200, Gorai.008G191400, Gorai.008G191500, Gorai.008G192900, Gorai.008G193500, Gorai.008G193600, Gorai.008G194300, Gorai.008G194500, Gorai.008G194800, Gorai.008G195100, Gorai.008G195200, Gorai.008G195600, Gorai.008G197800,
Gorai.008G198400, Gorai.008G198600, Gorai.008G199300, Gorai.008G199700, Gorai.008G199800, Gorai.008G200100, Gorai.008G200200, Gorai.008G200900, Gorai.008G201200, Gorai.008G201800, Gorai.008G202100, Gorai.008G202500, Gorai.008G202700, Gorai.008G203800, Gorai.008G205600, Gorai.008G205700, Gorai.008G207500, Gorai.008G207700, Gorai.008G208100, Gorai.008G208900, Gorai.008G209900, Gorai.008G210200, Gorai.008G210800, Gorai.008G210900, Gorai.008G212100,
Gorai.008G212500, Gorai.008G212900, Gorai.008G213600, Gorai.008G214300, Gorai.008G214800, Gorai.008G215400, Gorai.008G215700, Gorai.008G216200, Gorai.008G216300, Gorai.008G216500, Gorai.008G217300, Gorai.008G217400, Gorai.008G218300, Gorai.008G218900, Gorai.008G219700, Gorai.008G221200, Gorai.008G221300, Gorai.008G222000, Gorai.008G222200, Gorai.008G222600, Gorai.008G222800, Gorai.008G223800, Gorai.008G224000, Gorai.008G224200, Gorai.008G224300,
Gorai.008G224400, Gorai.008G224500, Gorai.008G224800, Gorai.008G225000, Gorai.008G225200, Gorai.008G225400, Gorai.008G225500, Gorai.008G225600, Gorai.008G225700, Gorai.008G225900, Gorai.008G226100, Gorai.008G226200, Gorai.008G226800, Gorai.008G227800, Gorai.008G228000, Gorai.008G228500, Gorai.008G228600, Gorai.008G229600, Gorai.008G229800, Gorai.008G231500, Gorai.008G231600, Gorai.008G231800, Gorai.008G232500, Gorai.008G232600, Gorai.008G232800,
Gorai.008G233100, Gorai.008G233600, Gorai.008G234100, Gorai.008G234700, Gorai.008G235100, Gorai.008G235400, Gorai.008G235600, Gorai.008G235700, Gorai.008G235800, Gorai.008G236700, Gorai.008G236900, Gorai.008G237000, Gorai.008G237300, Gorai.008G238200, Gorai.008G238300, Gorai.008G238400, Gorai.008G239000, Gorai.008G240100, Gorai.008G240900, Gorai.008G241000, Gorai.008G241700, Gorai.008G242600, Gorai.008G242900, Gorai.008G243900, Gorai.008G244100,
Gorai.008G245500, Gorai.008G246100, Gorai.008G246700, Gorai.008G247100, Gorai.008G247400, Gorai.008G247600, Gorai.008G248400, Gorai.008G248900, Gorai.008G249700, Gorai.008G250500, Gorai.008G250800, Gorai.008G251100, Gorai.008G251700, Gorai.008G252200, Gorai.008G252600, Gorai.008G252800, Gorai.008G253600, Gorai.008G253800, Gorai.008G254000, Gorai.008G254100, Gorai.008G254500, Gorai.008G254900, Gorai.008G257100, Gorai.008G257300, Gorai.008G258000,
Gorai.008G258700, Gorai.008G259300, Gorai.008G259900, Gorai.008G260000, Gorai.008G260200, Gorai.008G261200, Gorai.008G261400, Gorai.008G261500, Gorai.008G263600, Gorai.008G264800, Gorai.008G265100, Gorai.008G265800, Gorai.008G266600, Gorai.008G267800, Gorai.008G268000, Gorai.008G268100, Gorai.008G269100, Gorai.008G269200, Gorai.008G269500, Gorai.008G269600, Gorai.008G270100, Gorai.008G271000, Gorai.008G271300, Gorai.008G271600, Gorai.008G272600,
Gorai.008G272700, Gorai.008G273000, Gorai.008G273300, Gorai.008G273500, Gorai.008G274000, Gorai.008G274500, Gorai.008G275100, Gorai.008G275200, Gorai.008G275500, Gorai.008G275800, Gorai.008G276100, Gorai.008G276600, Gorai.008G277100, Gorai.008G277200, Gorai.008G277700, Gorai.008G278500, Gorai.008G278600, Gorai.008G278700, Gorai.008G280100, Gorai.008G280200, Gorai.008G280600, Gorai.008G280800, Gorai.008G280900, Gorai.008G282800, Gorai.008G282900,
Gorai.008G283400, Gorai.008G283600, Gorai.008G284000, Gorai.008G284100, Gorai.008G284900, Gorai.008G285300, Gorai.008G285400, Gorai.008G286200, Gorai.008G286600, Gorai.008G288400, Gorai.008G288500, Gorai.008G288700, Gorai.008G289400, Gorai.008G290200, Gorai.008G290400, Gorai.008G290500, Gorai.008G290900, Gorai.008G291000, Gorai.008G291700, Gorai.008G291800, Gorai.008G293000, Gorai.008G293600, Gorai.008G294000, Gorai.008G294300, Gorai.008G294800,
Gorai.008G294900, Gorai.008G295100, Gorai.008G295400, Gorai.008G295700, Gorai.008G297000, Gorai.008G297300, Gorai.008G297800, Gorai.008G298000, Gorai.008G298200, Gorai.008G298400, Gorai.008G298600, Gorai.009G000500, Gorai.009G000600, Gorai.009G000900, Gorai.009G001100, Gorai.009G001200, Gorai.009G001400, Gorai.009G001700, Gorai.009G002200, Gorai.009G002600, Gorai.009G002800, Gorai.009G002900, Gorai.009G003100, Gorai.009G004000, Gorai.009G004200,
Gorai.009G004900, Gorai.009G005400, Gorai.009G005600, Gorai.009G007400, Gorai.009G008100, Gorai.009G008700, Gorai.009G008800, Gorai.009G008900, Gorai.009G009100, Gorai.009G009200, Gorai.009G009700, Gorai.009G009800, Gorai.009G010300, Gorai.009G010400, Gorai.009G010500, Gorai.009G011000, Gorai.009G012600, Gorai.009G013100, Gorai.009G013200, Gorai.009G013800, Gorai.009G014400, Gorai.009G014900, Gorai.009G015600, Gorai.009G016400, Gorai.009G016700,
Gorai.009G016800, Gorai.009G017000, Gorai.009G017100, Gorai.009G017600, Gorai.009G019600, Gorai.009G019700, Gorai.009G020500, Gorai.009G021100, Gorai.009G021700, Gorai.009G022100, Gorai.009G022200, Gorai.009G022600, Gorai.009G022800, Gorai.009G023600, Gorai.009G023700, Gorai.009G023800, Gorai.009G024100, Gorai.009G024600, Gorai.009G024900, Gorai.009G025200, Gorai.009G025400, Gorai.009G025900, Gorai.009G026000, Gorai.009G026600, Gorai.009G027000,
Gorai.009G027300, Gorai.009G027600, Gorai.009G027800, Gorai.009G028500, Gorai.009G029400, Gorai.009G030000, Gorai.009G030600, Gorai.009G030900, Gorai.009G031600, Gorai.009G031900, Gorai.009G032100, Gorai.009G032300, Gorai.009G032400, Gorai.009G032600, Gorai.009G033200, Gorai.009G033400, Gorai.009G033700, Gorai.009G034300, Gorai.009G036800, Gorai.009G037600, Gorai.009G038000, Gorai.009G038500, Gorai.009G038600, Gorai.009G038700, Gorai.009G038800,
Gorai.009G038900, Gorai.009G039200, Gorai.009G039400, Gorai.009G039600, Gorai.009G039700, Gorai.009G040000, Gorai.009G040400, Gorai.009G040500, Gorai.009G041000, Gorai.009G041300, Gorai.009G041800, Gorai.009G041900, Gorai.009G042800, Gorai.009G043700, Gorai.009G043800, Gorai.009G043900, Gorai.009G046000, Gorai.009G047000, Gorai.009G047200, Gorai.009G047300, Gorai.009G047700, Gorai.009G047800, Gorai.009G048300, Gorai.009G048500, Gorai.009G049000,
Gorai.009G049100, Gorai.009G049700, Gorai.009G049900, Gorai.009G050200, Gorai.009G050400, Gorai.009G050500, Gorai.009G050800, Gorai.009G051300, Gorai.009G051400, Gorai.009G051500, Gorai.009G052500, Gorai.009G053400, Gorai.009G054700, Gorai.009G055400, Gorai.009G055600, Gorai.009G055700, Gorai.009G055800, Gorai.009G056600, Gorai.009G056900, Gorai.009G057700, Gorai.009G058300, Gorai.009G058500, Gorai.009G058700, Gorai.009G060000, Gorai.009G060300

Regulon: Gorai.009G319300 targets
